Heme O biosynthesis in Asanoa ishikariensis

Class: Porphyrin-containing compound metabolism. Proteins placed by automatic annotation (unreviewed entries).

Sub-pathway: heme O from protoheme
Step 1 of 1: heme o synthase (EC 2.5.1.141). Genes: ctaB (SAMN05421684_2822, A0A1H3PE97)
  heme b + (2E,6E)-farnesyl diphosphate + H2O = Fe(II)-heme o + diphosphate [RHEA:28070]
